One subsystem of EMBL GEMs Desulfopila aestuarii DSM 18488, a genome-scale metabolic model of Desulfopila aestuarii DSM 18488: 11 reactions and 8 genes.
The model file names no subsystems; reactions are grouped by the subsystem or pathway that their identifiers have in BiGG, VMH, KEGG or MetaCyc, so a group may be only a fragment of its pathway.

- H2O + Two linked disacharide pentapeptide and tripeptide murein units (uncrosslinked, middle of chain) => D-Alanine + Two linked disacharide tetrapeptide and tripeptide murein units (uncrosslinked, middle of chain) in the periplasm. Murein D,D-carboxypeptidase (murein5p3p) (periplasm) (EC 3.4.16.4), encoded by WP_073615253.1.
- 2 Undecaprenyl-diphospho-N-acetylmuramoyl-(N-acetylglucosamine)-L-ala-D-glu-meso-2,6-diaminopimeloyl-D-ala-D-ala [cytosol] => 2 H+ [cytosol] + 2 Undecaprenyl diphosphate [cytosol] + Two linked disacharide pentapeptide murein units (uncrosslinked, middle of chain) [periplasm]. Murein polymerizing transglycosylase, encoded by WP_073612113.1 or WP_073613795.1 or WP_073614562.1 or WP_084553470.1 or WP_084553951.1 or (WP_073612575.1 and WP_073614562.1) or (WP_073612575.1 and WP_084553470.1).
- Two linked disacharide pentapeptide murein units (uncrosslinked, middle of chain) => D-Alanine + Two disacharide linked murein units, pentapeptide crosslinked tetrapeptide (A2pm->D-ala) (middle of chain) in the periplasm. Murein crosslinking transpeptidase 1A:(A2pm->D-ala) (periplasm), encoded by WP_073612333.1 or WP_073614562.1 or WP_084553470.1.
- H2O + Two disacharide linked murein units, pentapeptide crosslinked tetrapeptide (A2pm->D-ala) (middle of chain) => D-Alanine + Two disacharide linked murein units, tetrapeptide corsslinked tetrapeptide (A2pm->D-ala) (middle of chain) in the periplasm. Murein D,D-carboxypeptidase (murein5px4p) (periplasm) (EC 3.4.16.4), encoded by WP_073615253.1.
- Two linked disacharide pentapeptide murein units (uncrosslinked, middle of chain) => D-Alanyl-D-alanine + Two disacharide linked murein units, pentapeptide corsslinked tripeptide (A2pm->A2pm) (middle of chain) in the periplasm. Murein crosslinking transpeptidase 1B:(A2pm->A2pm) (periplasm), encoded by WP_073612333.1 or WP_073614562.1 or WP_084553470.1.
- H2O + Two disacharide linked murein units, pentapeptide corsslinked tripeptide (A2pm->A2pm) (middle of chain) => D-Alanyl-D-alanine + Two disacharide linked murein units, tripeptide crosslinked tripeptide (A2pm->A2pm) (middle of chain) in the periplasm. Murein L,D-carboxypeptidase (murein5px3p) (periplasm) (EC 3.4.17.13), no gene assigned.
- H2O + Two linked disacharide pentapeptide murein units (uncrosslinked, middle of chain) => D-Alanine + Two linked disacharide pentapeptide and tetrapeptide murein units (uncrosslinked, middle of chain) in the periplasm. Murein D,D-carboxypeptidase (murein5p5p) (periplasm) (EC 3.4.16.4), encoded by WP_073615253.1.
- H2O + Two linked disacharide pentapeptide and tetrapeptide murein units (uncrosslinked, middle of chain) => D-Alanine + Two linked disacharide tetrapeptide murein units (uncrosslinked, middle of chain) in the periplasm. Murein D,D-carboxypeptidase (murein5p4p) (periplasm) (EC 3.4.16.4), encoded by WP_073615253.1.
- Undecaprenyl-diphospho-N-acetylmuramoyl-(N-acetylglucosamine)-L-ala-D-glu-meso-2,6-diaminopimeloyl-D-ala-D-ala [cytosol] + Two linked disacharide pentapeptide murein units (uncrosslinked, middle of chain) [periplasm] => H+ [cytosol] + Undecaprenyl diphosphate [cytosol] + Three linked disacharide pentapeptide murein units (uncrosslinked, middle of chain) [periplasm]. Murein polymerizing transglycosylase 2 (three linked units), encoded by WP_073614562.1 or WP_084553470.1 or (WP_073612575.1 and WP_073614562.1) or (WP_073612575.1 and WP_084553470.1).
- Three linked disacharide pentapeptide murein units (uncrosslinked, middle of chain) => 2 D-Alanine + Three disacharide linked murein units (pentapeptide crosslinked tetrapeptide (A2pm->D-ala) tetrapeptide corsslinked tetrapeptide (A2pm->D-ala)) (middle of chain) in the periplasm. Murein crosslinking transpeptidase 1A:(A2pm->D-ala) (periplasm), encoded by WP_073612333.1 or WP_073614562.1 or WP_084553470.1.
- H2O + Three disacharide linked murein units (pentapeptide crosslinked tetrapeptide (A2pm->D-ala) tetrapeptide corsslinked tetrapeptide (A2pm->D-ala)) (middle of chain) => D-Alanine + Three disacharide linked murein units (tetrapeptide crosslinked tetrapeptide (A2pm->D-ala) & tetrapeptide corsslinked tetrapeptide (A2pm->D-ala)) (middle of chain) in the periplasm. Murein D,D-carboxypeptidase (murein5px4px4p) (periplasm) (EC 3.4.16.4), encoded by WP_073615253.1.

Genes: WP_073612333.1, WP_073614562.1, WP_084553470.1, WP_073615253.1, WP_073612113.1, WP_073613795.1, WP_084553951.1, WP_073612575.1

Subsystem: Murein Biosynthesis